Protein modification > acetylation > NatC N-terminal acetylase complex > auxiliary component NAA35
Davidia involucrata, MapMan bin assignment (PLAZA 5.0)

Identifier: 18.2.3.2
Parent bin: Protein modification > acetylation > NatC N-terminal acetylase complex

Genes assigned to this bin (1):
- Dinv41468
